Organism: Amborella trichopoda
Source: MapMan bin assignment (PLAZA 5.0)

Telomerase ribonucleoprotein complex (4):
ATR0681G222 ATR1149G147 ATR0594G087 ATR0097G005

Integrity maintenance complex (3):
ATR0225G007, ATR0580G091, ATR0693G059

Telomeric dsDNA-binding protein (7):
ATR0559G022 ATR0680G183 ATR0598G183 ATR0680G302 ATR0757G170 ATR0564G404 ATR0739G097

MapMan bin: Cell cycle organisation > DNA replication > telomere replication
Identifier: 13.2.5
Parent bin: Cell cycle organisation > DNA replication
Child terms with annotated genes: Cell cycle organisation > DNA replication > telomere replication > telomerase ribonucleoprotein complex (4); Cell cycle organisation > DNA replication > telomere replication > telomere integrity maintenance complex (3); Cell cycle organisation > DNA replication > telomere replication > telomeric dsDNA-binding protein (7)
